Organism: Scytalopus superciliaris. Proteins placed by automatic annotation (unreviewed entries).

Member: NAD(P)H oxidase (H2O2-forming) (EC 1.6.3.1). Genes: Duox2 (SCYSUP_R10439, A0A7L1YGW1)
  NADPH + O2 + H(+) = H2O2 + NADP(+) [RHEA:11260]
  NADH + O2 + H(+) = H2O2 + NAD(+) [RHEA:11264]
Member: iodide peroxidase (EC 1.11.1.8). Genes: Tpo (SCYSUP_R11782, A0A7L1Z574)
  [thyroglobulin]-3-iodo-L-tyrosine + iodide + H2O2 + H(+) = [thyroglobulin]-3,5-diiodo-L-tyrosine + 2 H2O [RHEA:48960]
  [thyroglobulin]-L-tyrosine + iodide + H2O2 + H(+) = [thyroglobulin]-3-iodo-L-tyrosine + 2 H2O [RHEA:48956]
  2 [thyroglobulin]-3,5-diiodo-L-tyrosine + H2O2 = [thyroglobulin]-L-thyroxine + [thyroglobulin]-dehydroalanine + 2 H2O [RHEA:48964]
  2 iodide + H2O2 + 2 H(+) = diiodine + 2 H2O [RHEA:23336]
  [thyroglobulin]-3-iodo-L-tyrosine + [thyroglobulin]-3,5-diiodo-L-tyrosine + H2O2 = [thyroglobulin]-3,3',5-triiodo-L-thyronine + [thyroglobulin]-dehydroalanine + 2 H2O [RHEA:48968]

Pathway: thyroid hormone biosynthesis (hormone biosynthesis) in Scytalopus superciliaris.
